Transport, Outer Membrane Porin in Curtobacterium pusillum AA3
Subsystem of EMBL GEMs Curtobacterium pusillum AA3, a genome-scale metabolic model of Curtobacterium pusillum AA3. It holds 46 reactions and 1 gene.
The model file names no subsystems; reactions are grouped by the subsystem or pathway that their identifiers have in BiGG, VMH, KEGG or MetaCyc, so a group may be only a fragment of its pathway.

- 3 Hydroxyphenylacetic acid [extracellular space] <=> 3 Hydroxyphenylacetic acid [periplasm]. 3 hydroxyphenylacetic acid transport via diffusion extracellular to periplasm, encoded by WP_079236659.1.
- L-alanine-D-glutamate-meso-2,6-diaminoheptanedioate [extracellular space] <=> L-alanine-D-glutamate-meso-2,6-diaminoheptanedioate [periplasm]. LalaDgluMdap (tripeptide) transport via diffusion (extracellular to periplasm), no gene assigned.
- Adenine [extracellular space] <=> Adenine [periplasm]. Adenine transport via diffusion (extracellular to periplasm), no gene assigned.
- 2-Oxoglutarate [extracellular space] <=> 2-Oxoglutarate [periplasm]. Alpha-ketoglutarate transport via diffusion (extracellular to periplasm), no gene assigned.
- Allantoin [extracellular space] <=> Allantoin [periplasm]. Allantoin transport via diffusion (extracellular to periplasm), no gene assigned.
- N-Acetyl-D-glucosamine(anhydrous)N-Acetylmuramic acid [extracellular space] <=> N-Acetyl-D-glucosamine(anhydrous)N-Acetylmuramic acid [periplasm]. GlcNAc-anhMurNAc transport via diffusion (extracellular to periplasm), no gene assigned.
- L-Arginine [extracellular space] <=> L-Arginine [periplasm]. L-arginine transport via diffusion (extracellular to periplasm), no gene assigned.
- Arsenite [extracellular space] <=> Arsenite [periplasm]. Arsenite transport via diffusion (extracellular to periplasm), no gene assigned.
- Cadmium [extracellular space] <=> Cadmium [periplasm]. Cadmium (Cd+2) transport via diffusion (extracellular to periplasm), no gene assigned.
- Cys-Gly [extracellular space] <=> Cys-Gly [periplasm]. L-Cysteinylglycine transport via diffusion (extracellular to periplasm), no gene assigned.
- Choline [extracellular space] <=> Choline [periplasm]. Choline transport via diffusion (extracellular to periplasm), no gene assigned.
- Citrate [extracellular space] <=> Citrate [periplasm]. Citrate transport via diffusion (extracellular to periplasm), no gene assigned.
- Cellobiose [extracellular space] <=> Cellobiose [periplasm]. Cellobiose transport transport via diffusion extracellular to periplasm, encoded by WP_079236659.1.
- Cellobiose [periplasm] => Cellobiose [cytosol]. Cellobiose transport via permease, no gene assigned.
- Chloride [extracellular space] <=> Chloride [periplasm]. Chloride (Cl-1) transport via diffusion (extracellular to periplasm), no gene assigned.
- L-Carnitine [extracellular space] <=> L-Carnitine [periplasm]. L-carnitine transport via diffusion (extracellular to periplasm), no gene assigned.
- L-Cysteine [extracellular space] <=> L-Cysteine [periplasm]. L-cysteine transport via diffusion (extracellular to periplasm), no gene assigned.
- D-Alanine [extracellular space] <=> D-Alanine [periplasm]. D-Alanine transport via diffusion (extracellular to periplasm), no gene assigned.
- D Arabinose [extracellular space] <=> D Arabinose [periplasm]. D-arabinose transport via diffusion (extracellular to periplasm), encoded by WP_079236659.1.
- Decanoate (n-C10:0) [extracellular space] <=> Decanoate (n-C10:0) [periplasm]. Decanoate transport via diffusion (extracellular to periplasm), no gene assigned.
- Fe2+ [extracellular space] <=> Fe2+ [periplasm]. Iron (II) transport via diffusion (extracellular to periplasm), no gene assigned.
- D-Galacturonate [extracellular space] <=> D-Galacturonate [periplasm]. D-galacturonate transport via diffusion (extracellular to periplasm), no gene assigned.
- D-Glucose [extracellular space] <=> D-Glucose [periplasm]. Glucose transport via diffusion (extracellular to periplasm), no gene assigned.
- Glycine betaine [extracellular space] <=> Glycine betaine [periplasm]. Glycine betaine transport via diffusion (extracellular to periplasm), no gene assigned.
- Glycerol 3-phosphate [extracellular space] <=> Glycerol 3-phosphate [periplasm]. Glycerol-3-phosphate transport via diffusion (extracellular to periplasm), no gene assigned.
- H2O [extracellular space] <=> H2O [periplasm]. H2O transport via diffusion (extracellular to periplasm), spontaneous (no gene).
- 3-hydroxycinnamic acid [extracellular space] <=> 3-hydroxycinnamic acid [periplasm]. 3-hydroxycinnamic acid transport via diffusion (extracellular to periplasm), no gene assigned.
- 3-(3-hydroxy-phenyl)propionate [extracellular space] <=> 3-(3-hydroxy-phenyl)propionate [periplasm]. 3-(3-hydroxyphenyl)propionate transport via diffusion (extracellular to periplasm), no gene assigned.
- Isocitrate [extracellular space] <=> Isocitrate [periplasm]. Citrate transport via diffusion extracellular to periplasm, no gene assigned.
- L-Lysine [extracellular space] <=> L-Lysine [periplasm]. L-lysine transport via diffusion (extracellular to periplasm), no gene assigned.
- Magnesium [extracellular space] <=> Magnesium [periplasm]. Magnesium (Mg+2) transport via diffusion (extracellular to periplasm), no gene assigned.
- Ammonium [extracellular space] <=> Ammonium [periplasm]. Ammonia transport via diffusion (extracellular to periplasm), spontaneous (no gene).
- Nickel [extracellular space] <=> Nickel [periplasm]. Nickel transport via diffusion (extracellular to periplasm), no gene assigned.
- Nitrite [extracellular space] <=> Nitrite [periplasm]. Nitrite transport via diffusion (extracellular to periplasm), no gene assigned.
- Octanoate (n-C8:0) [extracellular space] <=> Octanoate (n-C8:0) [periplasm]. Octanoate transport via diffusion (extracellular to periplasm), no gene assigned.
- Ornithine [extracellular space] <=> Ornithine [periplasm]. Ornithine transport via diffusion (extracellular to periplasm), no gene assigned.
- Phosphonate [extracellular space] <=> Phosphonate [periplasm]. Phosphonate transport via diffusion (extracellular to periplasm), no gene assigned.
- L-Prolinylglycine [extracellular space] <=> L-Prolinylglycine [periplasm]. L-Prolinylglycine transport via diffusion (extracellular to periplasm), no gene assigned.
- Putrescine [extracellular space] <=> Putrescine [periplasm]. Putrescine transport via diffusion (extracellular to periplasm), no gene assigned.
- Raffinose [extracellular space] <=> Raffinose [periplasm]. Raffinose transport transport via diffusion extracellular to periplasm, encoded by WP_079236659.1.
- D-Ribose [extracellular space] <=> D-Ribose [periplasm]. Ribose transport via diffusion (extracellular to periplasm), no gene assigned.
- Salicin [extracellular space] <=> Salicin [periplasm]. Salicin transport transport via diffusion extracellular to periplasm, encoded by WP_079236659.1.
- Shikimate [extracellular space] <=> Shikimate [periplasm]. Shikimate transport via diffusion (extracellular to periplasm), no gene assigned.
- UMP [extracellular space] <=> UMP [periplasm]. UMP transport via diffusion (extracellular to periplasm), no gene assigned.
- Uracil [extracellular space] <=> Uracil [periplasm]. Uracil transport via diffusion (extracellular to periplasm), no gene assigned.
- Zinc [extracellular space] <=> Zinc [periplasm]. Zinc (Zn+2) transport via diffusion (extracellular to periplasm), no gene assigned.